Organism: Spirodela polyrhiza
Source: MapMan bin assignment (PLAZA 5.0)

Genes assigned to this bin (2):
- Spipo6G0067500
- Spipo5G0048300

MapMan bin: Multi-process regulation > circadian clock system > evening element regulation > clock factor (REVEILLE)
Identifier: 27.1.6.2
Parent bin: Multi-process regulation > circadian clock system > evening element regulation
